Lipopolysaccharide biosynthesis - Rhodovulum sulfidophilum
KEGG pathway rsu00540
Organism: Rhodovulum sulfidophilum (Prokaryotes > Bacteria > Alphaproteobacteria > Rhodovulum)
Projected from a reference pathway through KEGG orthologs, so not all of it need apply to this organism.
Class: Metabolism > Glycan biosynthesis and metabolism

Lipopolysaccharide (LPS) is the major component of the outer membrane of Gram-negative bacteria consisting of three domains: a hydrophobic anchor called lipid A, a non-repeating core oligosaccharide (OS) and a repetitive glycan polymer called O-antigen or O-polysaccharide (O-PS). The enzymes for the biosynthesis of lipid A are well conserved among Gram-negative bacterial species. The core OS connecting lipid A with O-antigen is divided into inner and outer parts. Five core types, K-12 and R1-R4, are identified in Escherichia coli, with the common inner part composed of Kdo (ketodeoxyoctulosonic acid) and Hep (heptose) residues and the outer part made of various sugar residues. O-antigen is the most variable part used for serotyping of pathogenic Escherichia coli, where about 170 types are known. All three domains are involved in toxicity, pathogenicity, antimicrobial resistance and other activities.

[KDO2-lipid A biosynthesis, Raetz pathway, LpxL-LpxM type (module M00060, partly present)]
1. UDP-N-acetyl-alpha-D-glucosamine => UDP-3-O-(3-hydroxytetradecanoyl)-N-acetylglucosamine. (3R)-3-Hydroxytetradecanoyl-[acyl-carrier protein] + UDP-N-acetyl-alpha-D-glucosamine <=> Acyl-carrier protein + UDP-3-O-(3-hydroxytetradecanoyl)-N-acetylglucosamine (R04567, EC 2.3.1.129). Catalysed by UDP-N-acetylglucosamine acyltransferase: NHU_02083.
2. UDP-3-O-(3-hydroxytetradecanoyl)-N-acetylglucosamine => UDP-3-O-(3-hydroxytetradecanoyl)-D-glucosamine. UDP-3-O-(3-hydroxytetradecanoyl)-N-acetylglucosamine + H2O <=> UDP-3-O-(3-hydroxytetradecanoyl)-D-glucosamine + Acetate (R04587, EC 3.5.1.108). Catalysed by UDP-3-O-[3-hydroxymyristoyl] N-acetylglucosamine deacetylase: lpxC (NHU_02925).
3. UDP-3-O-(3-hydroxytetradecanoyl)-D-glucosamine => UDP-2,3-bis(3-hydroxytetradecanoyl)glucosamine. UDP-3-O-(3-hydroxytetradecanoyl)-D-glucosamine + (3R)-3-Hydroxytetradecanoyl-[acyl-carrier protein] <=> UDP-2,3-bis(3-hydroxytetradecanoyl)glucosamine + Acyl-carrier protein (R04550, EC 2.3.1.191). Catalysed by UDP-3-O-[3-hydroxymyristoyl] glucosamine N-acyltransferase: lpxD (NHU_01933).
4. UDP-2,3-bis(3-hydroxytetradecanoyl)glucosamine => Lipid X. UDP-2,3-bis(3-hydroxytetradecanoyl)glucosamine + H2O <=> UMP + Lipid X (R04549, EC 3.6.1.54). Catalysed by UDP-2,3-diacylglucosamine hydrolase: NHU_02082.
5. UDP-2,3-bis(3-hydroxytetradecanoyl)glucosamine + Lipid X => Lipid A disaccharide. UDP-2,3-bis(3-hydroxytetradecanoyl)glucosamine + Lipid X <=> UDP + Lipid A disaccharide (R04606, EC 2.4.1.182). Catalysed by lipid-A-disaccharide synthase: lpxB (NHU_02081).
6. Lipid A disaccharide => 2,3,2'3'-Tetrakis(3-hydroxytetradecanoyl)-D-glucosaminyl-1,6-beta-D-glucosamine 1,4'-bisphosphate. ATP + Lipid A disaccharide <=> ADP + 2,3,2'3'-Tetrakis(3-hydroxytetradecanoyl)-D-glucosaminyl-1,6-beta-D-glucosamine 1,4'-bisphosphate (R04657, EC 2.7.1.130). Catalysed by tetraacyldisaccharide 4'-kinase: lpxK (NHU_00092).
7. 2,3,2'3'-Tetrakis(3-hydroxytetradecanoyl)-D-glucosaminyl-1,6-beta-D-glucosamine 1,4'-bisphosphate => 3-Deoxy-D-manno-octulosonyl-lipid IV(A). 2,3,2'3'-Tetrakis(3-hydroxytetradecanoyl)-D-glucosaminyl-1,6-beta-D-glucosamine 1,4'-bisphosphate + CMP-3-deoxy-D-manno-octulosonate <=> 3-Deoxy-D-manno-octulosonyl-lipid IV(A) + CMP (R04658, EC 2.4.99.12). Catalysed by 3-deoxy-D-manno-octulosonic-acid transferase: NHU_00093, NHU_01820.
8. 3-Deoxy-D-manno-octulosonyl-lipid IV(A) => KDO2-lipid IVA. 3-Deoxy-D-manno-octulosonyl-lipid IV(A) + CMP-3-deoxy-D-manno-octulosonate <=> KDO2-lipid IVA + CMP (R05074, EC 2.4.99.13). Catalysed by 3-deoxy-D-manno-octulosonic-acid transferase: NHU_00093, NHU_01820.
9. KDO2-lipid IVA => Lauroyl-KDO2-lipid IV(A). Dodecanoyl-[acyl-carrier protein] + KDO2-lipid IVA <=> Lauroyl-KDO2-lipid IV(A) + Acyl-carrier protein (R05146, EC 2.3.1.241). Catalysed by Kdo2-lipid IVA lauroyltransferase/acyltransferase: NHU_02941.
10. Lauroyl-KDO2-lipid IV(A) => KDO2-lipid A. Reaction R05075. No gene is listed for this step.

[Further reactions]
* Octadecanoyl-[acyl-carrier protein] + H. pylori KDO2-lipid IVA <=> Stearoyl-KDO2-lipid IVA + Acyl-carrier protein (R12193, EC 2.3.1.-). Catalysed by Kdo2-lipid IVA lauroyltransferase/acyltransferase: NHU_02941.
* 3-Deoxy-D-manno-octulosonyl-lipid IV(A) + CMP-3-deoxy-D-manno-octulosonate <=> Di[3-deoxy-D-manno-octulosonyl]-lipid IV(A) + CMP (R06285, EC 2.4.99.13). Catalysed by 3-deoxy-D-manno-octulosonic-acid transferase: NHU_00093, NHU_01820.

[Compounds on the reference map, across all species]
UDP-N-acetyl-alpha-D-glucosamine; D-Ribulose 5-phosphate; Acyl-carrier protein; D-Arabinose 5-phosphate; 3-Deoxy-D-manno-octulosonate; Octadecanoyl-[acyl-carrier protein]; CMP-3-deoxy-D-manno-octulosonate; 3-Deoxy-D-manno-octulosonate 8-phosphate; UDP-2,3-bis(3-hydroxytetradecanoyl)glucosamine; UDP-3-O-(3-hydroxytetradecanoyl)-N-acetylglucosamine; Lipid X; 2,3,2'3'-Tetrakis(3-hydroxytetradecanoyl)-D-glucosaminyl-1,6-beta-D-glucosamine 1,4'-bisphosphate; Lipid A disaccharide; Dodecanoyl-[acyl-carrier protein]; Sedoheptulose 7-phosphate; Tetradecanoyl-[acp]; UDP-3-O-(3-hydroxytetradecanoyl)-D-glucosamine; 3-Deoxy-D-manno-octulosonyl-lipid IV(A); KDO2-lipid IVA; KDO2-lipid A; Lauroyl-KDO2-lipid IV(A); ADP-D-glycero-beta-D-manno-heptose; ADP-L-glycero-beta-D-manno-heptose; D-glycero-beta-D-manno-Heptose 7-phosphate; D-glycero-beta-D-manno-Heptose 1-phosphate; D-glycero-beta-D-manno-Heptose 1,7-bisphosphate; 4-O-Phospho-alpha-Kdo-(2->6)-lipid IVA; D-glycero-alpha-D-manno-Heptose 7-phosphate; D-glycero-alpha-D-manno-Heptose 1,7-bisphosphate; D-glycero-alpha-D-manno-Heptose 1-phosphate; GDP-D-glycero-alpha-D-manno-heptose; Lipid IIA; alpha-Kdo-(2->4)-alpha-Kdo-(2->6)-[4-P-L-Ara4N]-lipid A; (9Z)-Hexadec-9-enoyl-KDO2-lipid IV(A); KDO2-lipid A 1-diphosphate; PEtN-KDO2-lipid A; KDO2-lipid A 1-(2-aminoethyl diphosphate); KDO2-lipid A 1,4'-bis(2-aminoethyl diphosphate); Lipid IVB; Deacyl-lipid IVB; Deacyl-lipid IVA; H. pylori KDO2-lipid A; Palmitoleoyl-myristoyl-KDO2-lipid A; 3'-O-Deacylated KDO2-lipid A; C16-KDO2-lipid A; 1-Dephospho-KDO2-lipid A; 1-PEtN-KDO2-lipid A; 1-PEtN-KDO-lipid A; 4'-Dephosphorylated 1-PEtN-KDO-lipid A; H. pylori KDO-lipid A; Stearoyl-KDO2-lipid IVA; Lipid IIB; (S)-2-Hydroxymyristate-modified lipid A; H. pylori KDO2-lipid IVA

[Related pathways]
* Pentose phosphate pathway; Amino sugar and nucleotide sugar metabolism
